NAD Metabolism in Desulfurivibrio alkaliphilus AHT 2
Subsystem of EMBL GEMs Desulfurivibrio alkaliphilus AHT 2, a genome-scale metabolic model of Desulfurivibrio alkaliphilus AHT 2. It holds 4 reactions and 3 genes.
The model file names no subsystems; reactions are grouped by the subsystem or pathway that their identifiers have in BiGG, VMH, KEGG or MetaCyc, so a group may be only a fragment of its pathway.

reaction | equation | compartment | EC | gene rule | PMID
NADS2: Nicotinate-mononucleotide adenylyltransferase | ATP + Deamino-NAD+ + L-Glutamine + H2O => AMP + L-Glutamate + H+ + NAD+ + Diphosphate | cytosol | 6.3.5.1 | WP_013163965.1 or WP_013164145.1 | -
PNP: Purine nucleoside phosphorylase | Phosphate + N Ribosylnicotinamide C11H15N2O5 <=> H+ + Nicotinamide + Alpha-D-Ribose 1-phosphate | cytosol | 2.4.2.1 | WP_013162880.1 | -
NP1: Nucleotide phosphatase | H+ + Nicotinate + Alpha-D-Ribose 1-phosphate => Phosphate + Nicotinate D-ribonucleoside | cytosol | 2.4.2.1 | WP_013162880.1 | -
NICRNS: Nicotinate D-ribonucleotide synthase (ATP) | ATP + Nicotinate D-ribonucleoside => ADP + H+ + Nicotinate D-ribonucleotide | cytosol | 2.7.1.173 | - | -